# Biosynthesis of enediyne antibiotics - Haloterrigena alkaliphila
KEGG pathway hakz01059
Organism: Haloterrigena alkaliphila (Prokaryotes > Archaea > Methanobacteriota > Haloterrigena)
The steps and any description are KEGG's general ones. This genome's genes are matched to them by orthology.
Class: Metabolism > Metabolism of terpenoids and polyketides

Genes
J0X25_09415: epoxide hydrolase [K21159]
